Exchange/demand reaction in Photobacterium phosphoreum
Subsystem of Photobacterium_phosphoreum_S22_bc18_testmultiplegenomes (TheMEMOLab/SalmonMicrobialGenomeAtlas_SMGA), a genome-scale metabolic model of Photobacterium phosphoreum. It holds 115 reactions and 103 genes.

1. Demand for ATP, Cytosolic
   ATP + H2O => ADP + H+ + phosphate  (cytosol)

2. DNA replication
   => DNA replication  (cytosol)
   Genes: (Photobacterium_phosphoreum_S22_bc18__testmultiplegenomes.RAST.CDS.1980 or Photobacterium_phosphoreum_S22_bc18__testmultiplegenomes.RAST.CDS.3396) or (Photobacterium_phosphoreum_S22_bc18__testmultiplegenomes.RAST.CDS.2580 and Photobacterium_phosphoreum_S22_bc18__testmultiplegenomes.RAST.CDS.578 and Photobacterium_phosphoreum_S22_bc18__testmultiplegenomes.RAST.CDS.1999 and Photobacterium_phosphoreum_S22_bc18__testmultiplegenomes.RAST.CDS.1604 and Photobacterium_phosphoreum_S22_bc18__testmultiplegenomes.RAST.CDS.2390 and Photobacterium_phosphoreum_S22_bc18__testmultiplegenomes.RAST.CDS.1948 and Photobacterium_phosphoreum_S22_bc18__testmultiplegenomes.RAST.CDS.560 and Photobacterium_phosphoreum_S22_bc18__testmultiplegenomes.RAST.CDS.2577 and Photobacterium_phosphoreum_S22_bc18__testmultiplegenomes.RAST.CDS.2579 and Photobacterium_phosphoreum_S22_bc18__testmultiplegenomes.RAST.CDS.400 and Photobacterium_phosphoreum_S22_bc18__testmultiplegenomes.RAST.CDS.2299) or Photobacterium_phosphoreum_S22_bc18__testmultiplegenomes.RAST.CDS.1318 or Photobacterium_phosphoreum_S22_bc18__testmultiplegenomes.RAST.CDS.75 or Photobacterium_phosphoreum_S22_bc18__testmultiplegenomes.RAST.CDS.2995 or Photobacterium_phosphoreum_S22_bc18__testmultiplegenomes.RAST.CDS.2952

3. Protein biosynthesis
   => Protein biosynthesis  (cytosol)
   Genes: (Photobacterium_phosphoreum_S22_bc18__testmultiplegenomes.RAST.CDS.787 and Photobacterium_phosphoreum_S22_bc18__testmultiplegenomes.RAST.CDS.793 and Photobacterium_phosphoreum_S22_bc18__testmultiplegenomes.RAST.CDS.2586 and Photobacterium_phosphoreum_S22_bc18__testmultiplegenomes.RAST.CDS.788 and Photobacterium_phosphoreum_S22_bc18__testmultiplegenomes.RAST.CDS.2334 and Photobacterium_phosphoreum_S22_bc18__testmultiplegenomes.RAST.CDS.2441 and Photobacterium_phosphoreum_S22_bc18__testmultiplegenomes.RAST.CDS.2822 and Photobacterium_phosphoreum_S22_bc18__testmultiplegenomes.RAST.CDS.2328 and Photobacterium_phosphoreum_S22_bc18__testmultiplegenomes.RAST.CDS.2308 and Photobacterium_phosphoreum_S22_bc18__testmultiplegenomes.RAST.CDS.2244 and Photobacterium_phosphoreum_S22_bc18__testmultiplegenomes.RAST.CDS.2327 and Photobacterium_phosphoreum_S22_bc18__testmultiplegenomes.RAST.CDS.38 and Photobacterium_phosphoreum_S22_bc18__testmultiplegenomes.RAST.CDS.2321 and Photobacterium_phosphoreum_S22_bc18__testmultiplegenomes.RAST.CDS.64 and Photobacterium_phosphoreum_S22_bc18__testmultiplegenomes.RAST.CDS.2322 and Photobacterium_phosphoreum_S22_bc18__testmultiplegenomes.RAST.CDS.2330 and Photobacterium_phosphoreum_S22_bc18__testmultiplegenomes.RAST.CDS.2335 and Photobacterium_phosphoreum_S22_bc18__testmultiplegenomes.RAST.CDS.1628 and Photobacterium_phosphoreum_S22_bc18__testmultiplegenomes.RAST.CDS.1614 and Photobacterium_phosphoreum_S22_bc18__testmultiplegenomes.RAST.CDS.1640 and Photobacterium_phosphoreum_S22_bc18__testmultiplegenomes.RAST.CDS.41 and Photobacterium_phosphoreum_S22_bc18__testmultiplegenomes.RAST.CDS.2319 and Photobacterium_phosphoreum_S22_bc18__testmultiplegenomes.RAST.CDS.2824 and Photobacterium_phosphoreum_S22_bc18__testmultiplegenomes.RAST.CDS.2324 and Photobacterium_phosphoreum_S22_bc18__testmultiplegenomes.RAST.CDS.2310 and Photobacterium_phosphoreum_S22_bc18__testmultiplegenomes.RAST.CDS.2325 and Photobacterium_phosphoreum_S22_bc18__testmultiplegenomes.RAST.CDS.2440 and Photobacterium_phosphoreum_S22_bc18__testmultiplegenomes.RAST.CDS.2631 and Photobacterium_phosphoreum_S22_bc18__testmultiplegenomes.RAST.CDS.504 and Photobacterium_phosphoreum_S22_bc18__testmultiplegenomes.RAST.CDS.2313 and Photobacterium_phosphoreum_S22_bc18__testmultiplegenomes.RAST.CDS.290 and Photobacterium_phosphoreum_S22_bc18__testmultiplegenomes.RAST.CDS.2074 and Photobacterium_phosphoreum_S22_bc18__testmultiplegenomes.RAST.CDS.2389 and Photobacterium_phosphoreum_S22_bc18__testmultiplegenomes.RAST.CDS.2338 and Photobacterium_phosphoreum_S22_bc18__testmultiplegenomes.RAST.CDS.2317 and Photobacterium_phosphoreum_S22_bc18__testmultiplegenomes.RAST.CDS.2954 and Photobacterium_phosphoreum_S22_bc18__testmultiplegenomes.RAST.CDS.2916 and Photobacterium_phosphoreum_S22_bc18__testmultiplegenomes.RAST.CDS.458 and Photobacterium_phosphoreum_S22_bc18__testmultiplegenomes.RAST.CDS.2747 and Photobacterium_phosphoreum_S22_bc18__testmultiplegenomes.RAST.CDS.2332 and Photobacterium_phosphoreum_S22_bc18__testmultiplegenomes.RAST.CDS.2318 and (Photobacterium_phosphoreum_S22_bc18__testmultiplegenomes.RAST.CDS.2364 or Photobacterium_phosphoreum_S22_bc18__testmultiplegenomes.RAST.CDS.3064) and Photobacterium_phosphoreum_S22_bc18__testmultiplegenomes.RAST.CDS.688 and Photobacterium_phosphoreum_S22_bc18__testmultiplegenomes.RAST.CDS.792 and Photobacterium_phosphoreum_S22_bc18__testmultiplegenomes.RAST.CDS.2333 and Photobacterium_phosphoreum_S22_bc18__testmultiplegenomes.RAST.CDS.3431 and Photobacterium_phosphoreum_S22_bc18__testmultiplegenomes.RAST.CDS.2917 and Photobacterium_phosphoreum_S22_bc18__testmultiplegenomes.RAST.CDS.2825 and Photobacterium_phosphoreum_S22_bc18__testmultiplegenomes.RAST.CDS.2331 and Photobacterium_phosphoreum_S22_bc18__testmultiplegenomes.RAST.CDS.1946 and Photobacterium_phosphoreum_S22_bc18__testmultiplegenomes.RAST.CDS.2746 and Photobacterium_phosphoreum_S22_bc18__testmultiplegenomes.RAST.CDS.2315 and Photobacterium_phosphoreum_S22_bc18__testmultiplegenomes.RAST.CDS.2320 and Photobacterium_phosphoreum_S22_bc18__testmultiplegenomes.RAST.CDS.488 and Photobacterium_phosphoreum_S22_bc18__testmultiplegenomes.RAST.CDS.2243 and Photobacterium_phosphoreum_S22_bc18__testmultiplegenomes.RAST.CDS.2311 and Photobacterium_phosphoreum_S22_bc18__testmultiplegenomes.RAST.CDS.2994 and Photobacterium_phosphoreum_S22_bc18__testmultiplegenomes.RAST.CDS.2312 and Photobacterium_phosphoreum_S22_bc18__testmultiplegenomes.RAST.CDS.2575 and Photobacterium_phosphoreum_S22_bc18__testmultiplegenomes.RAST.CDS.2574 and Photobacterium_phosphoreum_S22_bc18__testmultiplegenomes.RAST.CDS.2326 and Photobacterium_phosphoreum_S22_bc18__testmultiplegenomes.RAST.CDS.2015 and Photobacterium_phosphoreum_S22_bc18__testmultiplegenomes.RAST.CDS.2329 and Photobacterium_phosphoreum_S22_bc18__testmultiplegenomes.RAST.CDS.785 and Photobacterium_phosphoreum_S22_bc18__testmultiplegenomes.RAST.CDS.2316 and Photobacterium_phosphoreum_S22_bc18__testmultiplegenomes.RAST.CDS.197 and Photobacterium_phosphoreum_S22_bc18__testmultiplegenomes.RAST.CDS.2071 and Photobacterium_phosphoreum_S22_bc18__testmultiplegenomes.RAST.CDS.2323 and Photobacterium_phosphoreum_S22_bc18__testmultiplegenomes.RAST.CDS.2086 and (Photobacterium_phosphoreum_S22_bc18__testmultiplegenomes.RAST.CDS.25 or Photobacterium_phosphoreum_S22_bc18__testmultiplegenomes.RAST.CDS.3012) and Photobacterium_phosphoreum_S22_bc18__testmultiplegenomes.RAST.CDS.2339) or Photobacterium_phosphoreum_S22_bc18__testmultiplegenomes.RAST.CDS.1997 or (Photobacterium_phosphoreum_S22_bc18__testmultiplegenomes.RAST.CDS.1314 or Photobacterium_phosphoreum_S22_bc18__testmultiplegenomes.RAST.CDS.1313) or Photobacterium_phosphoreum_S22_bc18__testmultiplegenomes.RAST.CDS.2745 or Photobacterium_phosphoreum_S22_bc18__testmultiplegenomes.RAST.CDS.2748

4. RNA transcription
   => RNA transcription  (cytosol)
   Genes: (Photobacterium_phosphoreum_S22_bc18__testmultiplegenomes.RAST.CDS.2749 or Photobacterium_phosphoreum_S22_bc18__testmultiplegenomes.RAST.CDS.2750) and Photobacterium_phosphoreum_S22_bc18__testmultiplegenomes.RAST.CDS.2109 and Photobacterium_phosphoreum_S22_bc18__testmultiplegenomes.RAST.CDS.2309 and Photobacterium_phosphoreum_S22_bc18__testmultiplegenomes.RAST.CDS.2587 and Photobacterium_phosphoreum_S22_bc18__testmultiplegenomes.RAST.CDS.2951 and Photobacterium_phosphoreum_S22_bc18__testmultiplegenomes.RAST.CDS.1802 and (Photobacterium_phosphoreum_S22_bc18__testmultiplegenomes.RAST.CDS.2749 or Photobacterium_phosphoreum_S22_bc18__testmultiplegenomes.RAST.CDS.2750) and Photobacterium_phosphoreum_S22_bc18__testmultiplegenomes.RAST.CDS.60

Boundary reactions, cytosol, leaves the system: 5-deoxyribose; KDO(2)-lipid IV(A) with laurate.

Boundary reactions, cytosol, both ways: 4,5-dihydroxy-2,3-pentanedione; Produced biomass.

Boundary reactions, extracellular space, both ways: 1,5-Diaminopentane; 4-Aminobutanoate; Acetate; Acetaldehyde; N-acetyl-D-glucosamine; Adenosylcobalamin; 2-Oxoglutarate; D-alanine; L-alanine; D-Alanyl-D-alanine; L-arabinose; Arbutin; L-arginine; L-aspartate; Biotin; calcium(2+); Cob(I)alamin; Cadmium; L-cysteinylglycine; Choline; N,N-diacetylchitobiose; Citrate; Chloride; Carbon dioxide; Co2+; Cu2+; Deoxycytidine; Ethanol; Fe2+; Fe3+; Formate; D-Fructose; L-Fucose 1-phosphate; Fumarate; D-Glucose 6-phosphate; D-Galactose; galactitol; D-Glucosamine; glycolaldehyde; D-glucose; L-glutamate; glycine betaine; Glycerol; Glycerol 3-phosphate; Gly-Cys; proton; Water; Hexadecanoate (n-C16:0); Hg2+; Hypoxanthine; L-isoleucine; potassium; D-lactate; L-lactate; L-lysine; L-malate; Maltose; Maltohexaose; maltotriose; D-Mannose; D-Mannose 6-phosphate; mannotriose (beta-1,4); Melibiose; D-Methionine; L-methionine; L-methionine-R-sulfoxide; L-Methionine Sulfoxide; magnesium; Mn2+; D-Mannitol; Sodium; Ammonium; nickel; NMN; O2; octadecanoate (n-C18:0); Ornithine; oxalate(2-); Lead; L-phenylalanine; Protoheme; hydrogenphosphate; (R)-Pantothenate; Diphosphate; Phenylpropanoate; L-proline; Putrescine; D-ribose; Riboflavin; Salicin; D-glucitol; L-serine; Siroheme; sulfate; Spermidine; Succinate; Sucrose; Thiamin; Trehalose; L-tryptophan; tetradecanoate (n-C14:0); L-tyrosine; uracil; L-valine; Xanthine; aldehydo-D-xylose; Zinc.

Genes: Photobacterium_phosphoreum_S22_bc18__testmultiplegenomes.RAST.CDS.1980, Photobacterium_phosphoreum_S22_bc18__testmultiplegenomes.RAST.CDS.3396, Photobacterium_phosphoreum_S22_bc18__testmultiplegenomes.RAST.CDS.2580, Photobacterium_phosphoreum_S22_bc18__testmultiplegenomes.RAST.CDS.578, Photobacterium_phosphoreum_S22_bc18__testmultiplegenomes.RAST.CDS.1999, Photobacterium_phosphoreum_S22_bc18__testmultiplegenomes.RAST.CDS.1604, Photobacterium_phosphoreum_S22_bc18__testmultiplegenomes.RAST.CDS.2390, Photobacterium_phosphoreum_S22_bc18__testmultiplegenomes.RAST.CDS.1948, Photobacterium_phosphoreum_S22_bc18__testmultiplegenomes.RAST.CDS.560, Photobacterium_phosphoreum_S22_bc18__testmultiplegenomes.RAST.CDS.2577, Photobacterium_phosphoreum_S22_bc18__testmultiplegenomes.RAST.CDS.2579, Photobacterium_phosphoreum_S22_bc18__testmultiplegenomes.RAST.CDS.400, Photobacterium_phosphoreum_S22_bc18__testmultiplegenomes.RAST.CDS.2299, Photobacterium_phosphoreum_S22_bc18__testmultiplegenomes.RAST.CDS.1318, Photobacterium_phosphoreum_S22_bc18__testmultiplegenomes.RAST.CDS.75, Photobacterium_phosphoreum_S22_bc18__testmultiplegenomes.RAST.CDS.2995, Photobacterium_phosphoreum_S22_bc18__testmultiplegenomes.RAST.CDS.2952, Photobacterium_phosphoreum_S22_bc18__testmultiplegenomes.RAST.CDS.787, Photobacterium_phosphoreum_S22_bc18__testmultiplegenomes.RAST.CDS.793, Photobacterium_phosphoreum_S22_bc18__testmultiplegenomes.RAST.CDS.2586, Photobacterium_phosphoreum_S22_bc18__testmultiplegenomes.RAST.CDS.788, Photobacterium_phosphoreum_S22_bc18__testmultiplegenomes.RAST.CDS.2334, Photobacterium_phosphoreum_S22_bc18__testmultiplegenomes.RAST.CDS.2441, Photobacterium_phosphoreum_S22_bc18__testmultiplegenomes.RAST.CDS.2822, Photobacterium_phosphoreum_S22_bc18__testmultiplegenomes.RAST.CDS.2328, Photobacterium_phosphoreum_S22_bc18__testmultiplegenomes.RAST.CDS.2308, Photobacterium_phosphoreum_S22_bc18__testmultiplegenomes.RAST.CDS.2244, Photobacterium_phosphoreum_S22_bc18__testmultiplegenomes.RAST.CDS.2327, Photobacterium_phosphoreum_S22_bc18__testmultiplegenomes.RAST.CDS.38, Photobacterium_phosphoreum_S22_bc18__testmultiplegenomes.RAST.CDS.2321, Photobacterium_phosphoreum_S22_bc18__testmultiplegenomes.RAST.CDS.64, Photobacterium_phosphoreum_S22_bc18__testmultiplegenomes.RAST.CDS.2322, Photobacterium_phosphoreum_S22_bc18__testmultiplegenomes.RAST.CDS.2330, Photobacterium_phosphoreum_S22_bc18__testmultiplegenomes.RAST.CDS.2335, Photobacterium_phosphoreum_S22_bc18__testmultiplegenomes.RAST.CDS.1628, Photobacterium_phosphoreum_S22_bc18__testmultiplegenomes.RAST.CDS.1614, Photobacterium_phosphoreum_S22_bc18__testmultiplegenomes.RAST.CDS.1640, Photobacterium_phosphoreum_S22_bc18__testmultiplegenomes.RAST.CDS.41, Photobacterium_phosphoreum_S22_bc18__testmultiplegenomes.RAST.CDS.2319, Photobacterium_phosphoreum_S22_bc18__testmultiplegenomes.RAST.CDS.2824, Photobacterium_phosphoreum_S22_bc18__testmultiplegenomes.RAST.CDS.2324, Photobacterium_phosphoreum_S22_bc18__testmultiplegenomes.RAST.CDS.2310, Photobacterium_phosphoreum_S22_bc18__testmultiplegenomes.RAST.CDS.2325, Photobacterium_phosphoreum_S22_bc18__testmultiplegenomes.RAST.CDS.2440, Photobacterium_phosphoreum_S22_bc18__testmultiplegenomes.RAST.CDS.2631, Photobacterium_phosphoreum_S22_bc18__testmultiplegenomes.RAST.CDS.504, Photobacterium_phosphoreum_S22_bc18__testmultiplegenomes.RAST.CDS.2313, Photobacterium_phosphoreum_S22_bc18__testmultiplegenomes.RAST.CDS.290, Photobacterium_phosphoreum_S22_bc18__testmultiplegenomes.RAST.CDS.2074, Photobacterium_phosphoreum_S22_bc18__testmultiplegenomes.RAST.CDS.2389, Photobacterium_phosphoreum_S22_bc18__testmultiplegenomes.RAST.CDS.2338, Photobacterium_phosphoreum_S22_bc18__testmultiplegenomes.RAST.CDS.2317, Photobacterium_phosphoreum_S22_bc18__testmultiplegenomes.RAST.CDS.2954, Photobacterium_phosphoreum_S22_bc18__testmultiplegenomes.RAST.CDS.2916, Photobacterium_phosphoreum_S22_bc18__testmultiplegenomes.RAST.CDS.458, Photobacterium_phosphoreum_S22_bc18__testmultiplegenomes.RAST.CDS.2747, Photobacterium_phosphoreum_S22_bc18__testmultiplegenomes.RAST.CDS.2332, Photobacterium_phosphoreum_S22_bc18__testmultiplegenomes.RAST.CDS.2318, Photobacterium_phosphoreum_S22_bc18__testmultiplegenomes.RAST.CDS.2364, Photobacterium_phosphoreum_S22_bc18__testmultiplegenomes.RAST.CDS.3064, Photobacterium_phosphoreum_S22_bc18__testmultiplegenomes.RAST.CDS.688, Photobacterium_phosphoreum_S22_bc18__testmultiplegenomes.RAST.CDS.792, Photobacterium_phosphoreum_S22_bc18__testmultiplegenomes.RAST.CDS.2333, Photobacterium_phosphoreum_S22_bc18__testmultiplegenomes.RAST.CDS.3431, Photobacterium_phosphoreum_S22_bc18__testmultiplegenomes.RAST.CDS.2917, Photobacterium_phosphoreum_S22_bc18__testmultiplegenomes.RAST.CDS.2825, Photobacterium_phosphoreum_S22_bc18__testmultiplegenomes.RAST.CDS.2331, Photobacterium_phosphoreum_S22_bc18__testmultiplegenomes.RAST.CDS.1946, Photobacterium_phosphoreum_S22_bc18__testmultiplegenomes.RAST.CDS.2746, Photobacterium_phosphoreum_S22_bc18__testmultiplegenomes.RAST.CDS.2315, Photobacterium_phosphoreum_S22_bc18__testmultiplegenomes.RAST.CDS.2320, Photobacterium_phosphoreum_S22_bc18__testmultiplegenomes.RAST.CDS.488, Photobacterium_phosphoreum_S22_bc18__testmultiplegenomes.RAST.CDS.2243, Photobacterium_phosphoreum_S22_bc18__testmultiplegenomes.RAST.CDS.2311, Photobacterium_phosphoreum_S22_bc18__testmultiplegenomes.RAST.CDS.2994, Photobacterium_phosphoreum_S22_bc18__testmultiplegenomes.RAST.CDS.2312, Photobacterium_phosphoreum_S22_bc18__testmultiplegenomes.RAST.CDS.2575, Photobacterium_phosphoreum_S22_bc18__testmultiplegenomes.RAST.CDS.2574, Photobacterium_phosphoreum_S22_bc18__testmultiplegenomes.RAST.CDS.2326, Photobacterium_phosphoreum_S22_bc18__testmultiplegenomes.RAST.CDS.2015, Photobacterium_phosphoreum_S22_bc18__testmultiplegenomes.RAST.CDS.2329, Photobacterium_phosphoreum_S22_bc18__testmultiplegenomes.RAST.CDS.785, Photobacterium_phosphoreum_S22_bc18__testmultiplegenomes.RAST.CDS.2316, Photobacterium_phosphoreum_S22_bc18__testmultiplegenomes.RAST.CDS.197, Photobacterium_phosphoreum_S22_bc18__testmultiplegenomes.RAST.CDS.2071, Photobacterium_phosphoreum_S22_bc18__testmultiplegenomes.RAST.CDS.2323, Photobacterium_phosphoreum_S22_bc18__testmultiplegenomes.RAST.CDS.2086, Photobacterium_phosphoreum_S22_bc18__testmultiplegenomes.RAST.CDS.25, Photobacterium_phosphoreum_S22_bc18__testmultiplegenomes.RAST.CDS.3012, Photobacterium_phosphoreum_S22_bc18__testmultiplegenomes.RAST.CDS.2339, Photobacterium_phosphoreum_S22_bc18__testmultiplegenomes.RAST.CDS.1997, Photobacterium_phosphoreum_S22_bc18__testmultiplegenomes.RAST.CDS.1314, Photobacterium_phosphoreum_S22_bc18__testmultiplegenomes.RAST.CDS.1313, Photobacterium_phosphoreum_S22_bc18__testmultiplegenomes.RAST.CDS.2745, Photobacterium_phosphoreum_S22_bc18__testmultiplegenomes.RAST.CDS.2748, Photobacterium_phosphoreum_S22_bc18__testmultiplegenomes.RAST.CDS.2749, Photobacterium_phosphoreum_S22_bc18__testmultiplegenomes.RAST.CDS.2750, Photobacterium_phosphoreum_S22_bc18__testmultiplegenomes.RAST.CDS.2109, Photobacterium_phosphoreum_S22_bc18__testmultiplegenomes.RAST.CDS.2309, Photobacterium_phosphoreum_S22_bc18__testmultiplegenomes.RAST.CDS.2587, Photobacterium_phosphoreum_S22_bc18__testmultiplegenomes.RAST.CDS.2951, Photobacterium_phosphoreum_S22_bc18__testmultiplegenomes.RAST.CDS.1802, Photobacterium_phosphoreum_S22_bc18__testmultiplegenomes.RAST.CDS.60